One subsystem of EMBL GEMs Peptoclostridium acidaminophilum DSM 3953, a genome-scale metabolic model of Peptoclostridium acidaminophilum DSM 3953: 13 reactions and 16 genes.
The model file names no subsystems; reactions are grouped by the subsystem or pathway that their identifiers have in BiGG, VMH, KEGG or MetaCyc, so a group may be only a fragment of its pathway.

reaction | equation | compartment | EC | gene rule | PMID
Aspartate kinase | L-Aspartate + ATP <=> 4-Phospho-L-aspartate + ADP | cytosol | 2.7.2.4 | WP_025435471.1 or WP_025435596.1 or WP_025435795.1 | -
Aspartate-semialdehyde dehydrogenase | L-Aspartate 4-semialdehyde + NADP+ + Phosphate <=> 4-Phospho-L-aspartate + H+ + NADPH | cytosol | 1.2.1.11 | WP_025435863.1 | -
L-allo-threonine dehydrogenase | L-Allo-threonine + NADP+ <=> L-2-Amino-3-oxobutanoate + H+ + NADPH | cytosol | 1.1.1.381 | - | -
Homoserine dehydrogenase (NADPH) | L-Homoserine + NADP+ <=> L-Aspartate 4-semialdehyde + H+ + NADPH | cytosol | 1.1.1.3 | WP_025435794.1 | -
Dihydrodipicolinate synthase | L-Aspartate 4-semialdehyde + Pyruvate => 2,3-Dihydrodipicolinate + H+ + 2 H2O | cytosol | - | WP_025435864.1 | -
Dihydrodipicolinate reductase (NADPH) | 2,3-Dihydrodipicolinate + H+ + NADPH => NADP+ + 2,3,4,5-Tetrahydrodipicolinate | cytosol | 1.3.1.26 | WP_025435865.1 or WP_051489166.1 | -
Tetrahydrodipicolinate succinylase | H2O + Succinyl-CoA + 2,3,4,5-Tetrahydrodipicolinate => CoA + N-Succinyl-2-L-amino-6-oxoheptanedioate | cytosol | 2.3.1.117 | WP_025435866.1 | -
Homoserine kinase | ATP + L-Homoserine => ADP + H+ + O-Phospho-L-homoserine | cytosol | 2.7.1.39 | WP_025436094.1 | -
Threonine synthase | H2O + O-Phospho-L-homoserine => Phosphate + L-Threonine | cytosol | 4.2.3.1 | WP_096325242.1 | -
Succinyl-diaminopimelate desuccinylase | H2O + N-Succinyl-LL-2,6-diaminoheptanedioate => LL-2,6-Diaminoheptanedioate + Succinate | cytosol | 3.5.1.18 | WP_025436671.1 | -
Diaminopimelate epimerase | LL-2,6-Diaminoheptanedioate <=> Meso-2,6-Diaminoheptanedioate | cytosol | 5.1.1.7 | WP_025435759.1 | -
Diaminopimelate decarboxylase | Meso-2,6-Diaminoheptanedioate + H+ => CO2 + L-Lysine | cytosol | 4.1.1.20 | WP_025435472.1 | -
Lysine decarboxylase | H+ + L-Lysine => 1,5-Diaminopentane + CO2 | cytosol | 4.1.1.18 | WP_025434596.1 or WP_038602829.1 | -

Subsystem: Threonine and Lysine Metabolism